Organism: Cenchrus purpureus
Source: MapMan bin assignment (PLAZA 5.0)

Genes assigned to this bin (3):
- GWHGAORA008753
- GWHGAORA042321
- GWHGAORA047538

MapMan bin: RNA processing > RNA 3'-end processing > mRNA polyadenylation > Cleavage and Polyadenylation Specificity Factor (CPSF) complex > component CPSF100/Ydh1
Identifier: 16.3.1.2.2
Parent bin: RNA processing > RNA 3'-end processing > mRNA polyadenylation > Cleavage and Polyadenylation Specificity Factor (CPSF) complex
